Organism: Aliivibrio fischeri ES114, genome GCF_000011805.1 (Gammaproteobacteria); 3 of 3 orthologous groups of one pathway present.

- ThrB, Homoserine kinase (COG0083; EC 2.7.1.39): VF_RS10980 (WP_005420768.1, 318 aa)
- SrkA, Homoserine kinase (COG2334; EC 2.7.1.39): VF_RS13375 (WP_005421552.1, 327 aa), VF_RS16690 (WP_011263481.1, 262 aa)
- ThrC, Threonine synthase (COG0498; EC 4.2.3.1): VF_RS07530 (WP_011262044.1, 376 aa), VF_RS10975 (WP_011262569.1, 427 aa)

Pathway or system: Threonine biosynthesis.
